# Cell cycle organisation > cytokinesis > preprophase microtubule organization > TON1-TRM-PP2A (TTP) preprophase band formation complex

Organism: Lotus japonicus
Source: MapMan bin assignment (PLAZA 5.0)

Cell cycle organisation > cytokinesis > preprophase microtubule organization > TON1-TRM-PP2A (TTP) preprophase band formation complex > component TON1 (1):
- Lj5g0020432

Cell cycle organisation > cytokinesis > preprophase microtubule organization > TON1-TRM-PP2A (TTP) preprophase band formation complex > component TRM (3):
Lj1g0002041, Lj2g0000752, Lj1g0014834

Cell cycle organisation > cytokinesis > preprophase microtubule organization > TON1-TRM-PP2A (TTP) preprophase band formation complex > catalytic component PP2A-phosphatase (4):
Lj1g0006492, Lj2g0013071, Lj4g0007701, Lj4g0015535

Cell cycle organisation > cytokinesis > preprophase microtubule organization > TON1-TRM-PP2A (TTP) preprophase band formation complex > scaffolding component PP2A-phosphatase (3):
Lj2g0004455, Lj5g0027276, Lj2g0015455

Cell cycle organisation > cytokinesis > preprophase microtubule organization > TON1-TRM-PP2A (TTP) preprophase band formation complex > PP2A-phosphatase regulatory component TON2/FASS (2):
Lj4g0005644, Lj4g0023442

Identifier: 13.4.1.2
Parent bin: Cell cycle organisation > cytokinesis > preprophase microtubule organization
Child terms with annotated genes: Cell cycle organisation > cytokinesis > preprophase microtubule organization > TON1-TRM-PP2A (TTP) preprophase band formation complex > component TON1 (1); Cell cycle organisation > cytokinesis > preprophase microtubule organization > TON1-TRM-PP2A (TTP) preprophase band formation complex > component TRM (3); Cell cycle organisation > cytokinesis > preprophase microtubule organization > TON1-TRM-PP2A (TTP) preprophase band formation complex > catalytic component PP2A-phosphatase (4); Cell cycle organisation > cytokinesis > preprophase microtubule organization > TON1-TRM-PP2A (TTP) preprophase band formation complex > scaffolding component PP2A-phosphatase (3); Cell cycle organisation > cytokinesis > preprophase microtubule organization > TON1-TRM-PP2A (TTP) preprophase band formation complex > PP2A-phosphatase regulatory component TON2/FASS (2)
